Organism: Metschnikowia aff. pulcherrima. Proteins placed by automatic annotation (unreviewed entries).

Sub-pathway: (R)-pantoate from 3-methyl-2-oxobutanoate
Step 1 of 2: 3-methyl-2-oxobutanoate hydroxymethyltransferase (EC 2.1.2.11). Genes: MPUL0A02290 (METSCH_A02290, A0A4P6XDM0)
  (6R)-5,10-methylene-5,6,7,8-tetrahydrofolate + 3-methyl-2-oxobutanoate + H2O = 2-dehydropantoate + (6S)-5,6,7,8-tetrahydrofolate [RHEA:11824]

Sub-pathway: (R)-pantothenate from (R)-pantoate and beta-alanine
Step 1 of 1: pantoate--beta-alanine ligase (AMP-forming) (EC 6.3.2.1). Genes: MPUL0D08300 (METSCH_D08300, A0A4P6XU90)
  (R)-pantoate + beta-alanine + ATP = (R)-pantothenate + AMP + diphosphate + H(+) [RHEA:10912]

Pathway: (R)-pantothenate biosynthesis (cofactor biosynthesis) in Metschnikowia aff. pulcherrima.
